Fumarate hydratase-deficient papillary renal cell carcinoma
Equus caballus pathway, WikiPathways WP4241
This pathway was inferred from Homo sapiens pathway WP4241.gpml (WP4241_r142525) with a 92.0% conversion rate.
Classified as: epithelial cell; papillary renal cell carcinoma; disease pathway

Renal cell carcinoma (RCC), the most common form of kidney cancer in adults, is not a single disease but rather a collection of different tumor types driven by distinct genetic changes that arise within the same tissue. Papillary RCC represents 15 to 20 percent of RCC diagnoses and can manifest as an aggressive, solitary tumor or as multiple, slow-growing tumors. Papillary RCC itself has two main subtypes, type 1 and type 2, that are distinguished histologically. Little is currently known about the genetic basis of non-hereditary papillary RCC and patients receive treatment simply based on disease stage. If caught early, the disease can usually be cured surgically. From https://ccr.cancer.gov/news/article/understanding-papillary-renal-cell-carcinoma

Based on KEGG

Interactions (the order is not curated; it follows the arrows of the diagram):
1. (EPAS1, HIF1A) -> Degradation [epithelial cell of proximal renal tubule] (dashed line)
2. (EPAS1, HIF1A) -> HIF1A:ARNT:CREBBP:EP300 complex (with (CREBBP, EP300), ARNT [nucleus])
3. HIF1A:ARNT:CREBBP:EP300 complex drives transcription or translation of SLC2A1 [nucleus]
4. HIF1A:ARNT:CREBBP:EP300 complex drives transcription or translation of VEGFA [nucleus]
5. HIF1A:ARNT:CREBBP:EP300 complex drives transcription or translation of (TGFB1, TGFB2, TGFB3)
6. HIF1A:ARNT:CREBBP:EP300 complex drives transcription or translation of PDGFB [nucleus]
7. HIF1A:ARNT:CREBBP:EP300 complex drives transcription or translation of TGFA [nucleus]
8. SLC2A1 [nucleus] -> Glucose transport [nucleus] (dashed line)
9. Glucose transport [nucleus] -> Increased nutrients and oxygen [nucleus] (dashed line)
10. VEGFA [nucleus] -> Angiogenesis [nucleus] (dashed line)
11. (TGFB1, TGFB2, TGFB3) -> Angiogenesis [nucleus] (dashed line)
12. PDGFB [nucleus] -> Autocrine growth stimulation [nucleus] (dashed line)
13. PDGFB [nucleus] -> Angiogenesis [nucleus] (dashed line)
14. Autocrine growth stimulation [nucleus] -> Cell proliferation [nucleus] (dashed line)
15. TGFA [nucleus] -> Autocrine growth stimulation [nucleus] (dashed line)
16. Fumarate [mitochondrion] -| (EGLN1, EGLN2, EGLN3)
17. Fumarate [mitochondrion] -> L-malate [mitochondrion] (catalysed by FH [mitochondrion])
18. (TFE3, PRCC) drives transcription or translation of CDKN1A [nucleus] (PMID 25048860)
19. (TFEB, COL21A1, CADM2) drives transcription or translation of CTSK [nucleus] (PMID 26536169)
20. (TFE3, SFPQ, DVL2) drives transcription or translation of (CTSK, BIRC7, DIAPH1, HIF1A) (PMID 26536169)

Genes and proteins (33): FH, EPAS1, SETD2, TFE3, PRCC, CDKN1A, SFPQ, DVL2, CTSK, BIRC7, DIAPH1, HIF1A, TFEB, COL21A1, CADM2, EGLN1, EGLN2, EGLN3, ELOC, ELOB, VHL, RBX1, CUL2, ARNT, CREBBP, EP300, SLC2A1, VEGFA, TGFB1, TGFB2, TGFB3, PDGFB, TGFA

Metabolites: oxygen, Fumarate, L-malate

Linked pathways: Citrate cycle; VEGF signaling; TGFb signaling pathway
Diagram labels: Normoxia; Mitochondrion; Ubiquitination; Epithelial cell of proximal renal tubule; Gene fusions; Nucleus
References:
- Renal Cell Carcinoma https://www.kegg.jp/pathway/hsa05211.
- Medendorp K et al. (2009) The renal cell carcinoma-associated oncogenic fusion protein PRCCTFE3 provokes p21 WAF1/CIP1-mediated cell cycle delay. Exp Cell Res. PMID 19422821
- Skalsky YM et al. (2001) PRCC, the commonest TFE3 fusion partner in papillary renal carcinoma is associated with pre-mRNA splicing factors. Oncogene. PMID 11313942
- Sudarshan S et al. (2007) HIF and fumarate hydratase in renal cancer. Br J Cancer. PMID 17211469
- Kauffman EC et al. (2014) Molecular genetics and cellular features of TFE3 and TFEB fusion kidney cancers. Nat Rev Urol. PMID 25048860
- Linehan WM et al. (2016) Comprehensive Molecular Characterization of Papillary Renal-Cell Carcinoma. N Engl J Med. PMID 26536169